Organism: Mohoua ochrocephala. Proteins placed by automatic annotation (unreviewed entries).

Sub-pathway: CDP-diacylglycerol from sn-glycerol 3-phosphate
Step 3 of 3: phosphatidate cytidylyltransferase (EC 2.7.7.41). Genes: Cds1 (MOHOCH_R11856, A0A7K7XYC2)
  a 1,2-diacyl-sn-glycero-3-phosphate + CTP + H(+) = a CDP-1,2-diacyl-sn-glycerol + diphosphate [RHEA:16229]
  1-hexadecanoyl-2-(5Z,8Z,11Z,14Z-eicosatetraenoyl)-sn-glycero-3-phosphate + CTP + H(+) = 1-hexadecanoyl-2-(5Z,8Z,11Z,14Z-eicosatetraenoyl)-sn-glycero-3-cytidine-5'-diphosphate + diphosphate [RHEA:45652]
  1-octadecanoyl-2-(4Z,7Z,10Z,13Z,16Z,19Z-docosahexaenoyl)-sn-glycero-3-phosphate + CTP + H(+) = 1-octadecanoyl-2-(4Z,7Z,10Z,13Z,16Z,19Z-docosahexaenoyl)-sn-glycero-3-cytidine-5'-diphosphate + diphosphate [RHEA:45668]
  1,2-di-(9Z,12Z-octadecadienoyl)-sn-glycero-3-phosphate + CTP + H(+) = 1,2-di-(9Z,12Z-octadecadienoyl)-sn-glycero-3-cytidine-5'-diphosphate + diphosphate [RHEA:45672]
  1-octadecanoyl-2-(5Z,8Z,11Z,14Z-eicosatetraenoyl)-sn-glycero-3-phosphate + CTP + H(+) = 1-octadecanoyl-2-(5Z,8Z,11Z,14Z-eicosatetraenoyl)-sn-glycero-3-cytidine-5'-diphosphate + diphosphate [RHEA:45648]
  1-octadecanoyl-2-(9Z-octadecenoyl)-sn-glycero-3-phosphate + CTP + H(+) = 1-octadecanoyl-2-(9Z-octadecenoyl)-sn-glycero-3-cytidine-5'-diphosphate + diphosphate [RHEA:45664]
  1-octadecanoyl-2-(9Z,12Z-octadecadienoyl)-sn-glycero-3-phosphate + CTP + H(+) = 1-octadecanoyl-2-(9Z,12Z-octadecadienoyl)-sn-glycero-3-cytidine-5'-diphosphate + diphosphate [RHEA:45660]
  1,2-di-(9Z-octadecenoyl)-sn-glycero-3-phosphate + CTP + H(+) = 1,2-di-(9Z-octadecenoyl)-sn-glycero-3-cytidine-5'-diphosphate + diphosphate [RHEA:45676]
  1,2-di-(5Z,8Z,11Z,14Z)-eicosatetraenoyl-sn-glycero-3-phosphate + CTP + H(+) = 1,2-di-(5Z,8Z,11Z,14Z-eicosatetraenoyl)-sn-glycero-3-cytidine-5'-diphosphate + diphosphate [RHEA:45656]
Step 3 of 3: phosphatidate cytidylyltransferase (EC 2.7.7.41). Genes: Cds2 (MOHOCH_R12454, A0A7K7XKC3)
  a 1,2-diacyl-sn-glycero-3-phosphate + CTP + H(+) = a CDP-1,2-diacyl-sn-glycerol + diphosphate [RHEA:16229]
  1-octadecanoyl-2-(9Z-octadecenoyl)-sn-glycero-3-phosphate + CTP + H(+) = 1-octadecanoyl-2-(9Z-octadecenoyl)-sn-glycero-3-cytidine-5'-diphosphate + diphosphate [RHEA:45664]
  1-octadecanoyl-2-(4Z,7Z,10Z,13Z,16Z,19Z-docosahexaenoyl)-sn-glycero-3-phosphate + CTP + H(+) = 1-octadecanoyl-2-(4Z,7Z,10Z,13Z,16Z,19Z-docosahexaenoyl)-sn-glycero-3-cytidine-5'-diphosphate + diphosphate [RHEA:45668]
  1,2-di-(5Z,8Z,11Z,14Z)-eicosatetraenoyl-sn-glycero-3-phosphate + CTP + H(+) = 1,2-di-(5Z,8Z,11Z,14Z-eicosatetraenoyl)-sn-glycero-3-cytidine-5'-diphosphate + diphosphate [RHEA:45656]
  1,2-di-(9Z-octadecenoyl)-sn-glycero-3-phosphate + CTP + H(+) = 1,2-di-(9Z-octadecenoyl)-sn-glycero-3-cytidine-5'-diphosphate + diphosphate [RHEA:45676]
  1-hexadecanoyl-2-(5Z,8Z,11Z,14Z-eicosatetraenoyl)-sn-glycero-3-phosphate + CTP + H(+) = 1-hexadecanoyl-2-(5Z,8Z,11Z,14Z-eicosatetraenoyl)-sn-glycero-3-cytidine-5'-diphosphate + diphosphate [RHEA:45652]
  1,2-di-(9Z,12Z-octadecadienoyl)-sn-glycero-3-phosphate + CTP + H(+) = 1,2-di-(9Z,12Z-octadecadienoyl)-sn-glycero-3-cytidine-5'-diphosphate + diphosphate [RHEA:45672]
  1-octadecanoyl-2-(5Z,8Z,11Z,14Z-eicosatetraenoyl)-sn-glycero-3-phosphate + CTP + H(+) = 1-octadecanoyl-2-(5Z,8Z,11Z,14Z-eicosatetraenoyl)-sn-glycero-3-cytidine-5'-diphosphate + diphosphate [RHEA:45648]
  1-octadecanoyl-2-(9Z,12Z-octadecadienoyl)-sn-glycero-3-phosphate + CTP + H(+) = 1-octadecanoyl-2-(9Z,12Z-octadecadienoyl)-sn-glycero-3-cytidine-5'-diphosphate + diphosphate [RHEA:45660]

Not placed at a step:
Other members. Genes: Tamm41 (MOHOCH_R08447, A0A7K7XB74)

Pathway: CDP-diacylglycerol biosynthesis (phospholipid metabolism) in Mohoua ochrocephala.
